Organism: Saccharum spontaneum
Source: MapMan bin assignment (PLAZA 5.0)

Genes assigned to this bin (4):
Sspon.02G0002760-2C, Sspon.02G0002860-1A, Sspon.02G0002860-2C, Sspon.02G0002760-1A

MapMan bin: Protein biosynthesis > ribosome biogenesis > small ribosomal subunit (SSU) > SSU processome > pre-40S ribosomal subunit nuclear assembly > assembly factor (SWA3/RH36)
Identifier: 17.1.3.2.1.14
Parent bin: Protein biosynthesis > ribosome biogenesis > small ribosomal subunit (SSU) > SSU processome > pre-40S ribosomal subunit nuclear assembly
